# Pentose phosphate pathway - Cryptosporidium hominis
KEGG pathway cho00030
Organism: Cryptosporidium hominis (Eukaryotes > Protists > Alveolates > Apicomplexans)
Projected from a reference pathway through KEGG orthologs, so not all of it need apply to this organism.
Class: Metabolism > Carbohydrate metabolism

The pentose phosphate pathway is a process of glucose turnover that produces NADPH as reducing equivalents and pentoses as essential parts of nucleotides. There are two different phases in the pathway. One is irreversible oxidative phase in which glucose-6P is converted to ribulose-5P by oxidative decarboxylation, and NADPH is generated. The other is reversible non-oxidative phase in which phosphorylated sugars are interconverted to generate xylulose-5P, ribulose-5P, and ribose-5P. Phosphoribosyl pyrophosphate (PRPP) formed from ribose-5P is an activated compound used in the biosynthesis of histidine and purine/pyrimidine nucleotides. This pathway map also shows the Entner-Doudoroff pathway where 6-P-gluconate is dehydrated and then cleaved into pyruvate and glyceraldehyde-3P.

Reactions:
  D-Fructose 6-phosphate <=> alpha-D-Glucose 6-phosphate. alpha-D-Glucose 6-phosphate <=> D-Fructose 6-phosphate (R13199, EC 5.3.1.9). Catalysed by glucose-6-phosphate isomerase: Chro.20336.
  alpha-D-Glucose 6-phosphate <=> beta-D-Glucose 6-phosphate (R02739, EC 5.3.1.9). Catalysed by glucose-6-phosphate isomerase: Chro.20336.
  D-Fructose 6-phosphate => D-Fructose 1,6-bisphosphate. ATP + D-Fructose 6-phosphate <=> ADP + D-Fructose 1,6-bisphosphate (R00756, EC 2.7.1.11). Catalysed by 6-phosphofructokinase: Chro.20231.
  D-Fructose 1,6-bisphosphate <=> D-Glyceraldehyde 3-phosphate. D-Fructose 1,6-bisphosphate <=> Glycerone phosphate + D-Glyceraldehyde 3-phosphate (R01068, EC 4.1.2.13). Catalysed by fructose-bisphosphate aldolase, class I: Chro.10335.
  D-Fructose 6-phosphate <=> D-Fructose 1,6-bisphosphate. Diphosphate + D-Fructose 6-phosphate <=> Orthophosphate + D-Fructose 1,6-bisphosphate (R00764, EC 2.7.1.90). Catalysed by diphosphate-dependent phosphofructokinase: Chro.30172.
  alpha-D-Glucose 6-phosphate <=> beta-D-Fructose 6-phosphate (R02740, EC 5.3.1.9). Catalysed by glucose-6-phosphate isomerase: Chro.20336.
  alpha-D-Ribose 1-phosphate <=> D-Ribose 5-phosphate (R01057, EC 5.4.2.2). Catalysed by phosphoglucomutase: Chro.20343.

Compounds on the reference map, across all species:
Pyruvate; D-Glucose; D-Fructose 6-phosphate; D-Ribose 5-phosphate; D-Glyceraldehyde 3-phosphate; 5-Phospho-alpha-D-ribose 1-diphosphate; D-Ribose; 3-Phospho-D-glycerate; D-Glucono-1,5-lactone; D-Ribulose 5-phosphate; 2-Dehydro-3-deoxy-D-gluconate; beta-D-Glucose; D-Xylulose 5-phosphate; D-Gluconic acid; D-Glycerate; D-Erythrose 4-phosphate; 6-Phospho-D-gluconate; D-Fructose 1,6-bisphosphate; D-Glyceraldehyde; alpha-D-Ribose 1-phosphate; 2-Phospho-D-glycerate; alpha-D-Glucose 6-phosphate; 2-Deoxy-D-ribose 1-phosphate; 2-Deoxy-D-ribose 5-phosphate; D-Ribose 1,5-bisphosphate; beta-D-Glucose 6-phosphate; D-Ribulose 1,5-bisphosphate; 6-Phospho-2-dehydro-D-gluconate; D-Glucono-1,5-lactone 6-phosphate; Deoxyribose; Sedoheptulose; 2-Amino-2-deoxy-D-gluconate; 2-Dehydro-3-deoxy-6-phospho-D-gluconate; Sedoheptulose 7-phosphate; D-arabino-Hex-3-ulose 6-phosphate; 2-Keto-D-gluconic acid; D-Glucosaminate-6-phosphate

Related pathways:
  Glycolysis / Gluconeogenesis; Pentose and glucuronate interconversions; Galactose metabolism; Purine metabolism; Pyrimidine metabolism; Glyoxylate and dicarboxylate metabolism
